Organism: Ardeotis kori. Proteins placed by automatic annotation (unreviewed entries).

Member: aldose 1-epimerase (EC 5.1.3.3). Genes: Galm (ARDKOR_R08336, A0A7K8LFJ3)
  alpha-D-glucose = beta-D-glucose [RHEA:10264]
  alpha-D-galactose = beta-D-galactose [RHEA:28675]
Member: hexokinase (EC 2.7.1.1); glucokinase (EC 2.7.1.2). Genes: Hk1_1 (ARDKOR_R00078, A0A7K8KR74), Hk1_0 (ARDKOR_R00072, A0A7K8KWD3), Hk2 (ARDKOR_R04991, A0A7K8LGB7), Hk3 (ARDKOR_R12406, A0A7K8LPD0)
  D-glucose + ATP = D-glucose 6-phosphate + ADP + H(+) [RHEA:17825]
  a D-hexose + ATP = a D-hexose 6-phosphate + ADP + H(+) [RHEA:22740]
  D-fructose + ATP = D-fructose 6-phosphate + ADP + H(+) [RHEA:16125]
Member: hexokinase (EC 2.7.1.1); glucokinase (EC 2.7.1.2). Genes: Gck (ARDKOR_R08723, A0A7K8LMQ1)
  D-glucose + ATP = D-glucose 6-phosphate + ADP + H(+) [RHEA:17825]
  a D-hexose + ATP = a D-hexose 6-phosphate + ADP + H(+) [RHEA:22740]
  D-fructose + ATP = D-fructose 6-phosphate + ADP + H(+) [RHEA:16125]
  D-mannose + ATP = D-mannose 6-phosphate + ADP + H(+) [RHEA:11028]

Pathway: hexose metabolism (carbohydrate metabolism) in Ardeotis kori.
